Pathway: Pentose phosphate pathway - Geotrypetes seraphini (Gaboon caecilian)
KEGG pathway gsh00030
Organism: Geotrypetes seraphini (Gaboon caecilian) (Eukaryotes > Animals > Amphibians > Gymnophiona)
Derived from the reference map by orthology, which does not show that the pathway is active here.
Class: Metabolism > Carbohydrate metabolism

The pentose phosphate pathway is a process of glucose turnover that produces NADPH as reducing equivalents and pentoses as essential parts of nucleotides. There are two different phases in the pathway. One is irreversible oxidative phase in which glucose-6P is converted to ribulose-5P by oxidative decarboxylation, and NADPH is generated. The other is reversible non-oxidative phase in which phosphorylated sugars are interconverted to generate xylulose-5P, ribulose-5P, and ribose-5P. Phosphoribosyl pyrophosphate (PRPP) formed from ribose-5P is an activated compound used in the biosynthesis of histidine and purine/pyrimidine nucleotides. This pathway map also shows the Entner-Doudoroff pathway where 6-P-gluconate is dehydrated and then cleaved into pyruvate and glyceraldehyde-3P.

Pentose phosphate pathway (Pentose phosphate cycle) (module M00004, complete in this genome)
1) beta-D-Glucose 6-phosphate => D-Glucono-1,5-lactone 6-phosphate. beta-D-Glucose 6-phosphate + NADP+ <=> D-Glucono-1,5-lactone 6-phosphate + NADPH + H+ (R02736, EC 1.1.1.363, 1.1.1.49). Catalysed by glucose-6-phosphate 1-dehydrogenase: G6PD (117348314); hexose-6-phosphate dehydrogenase: H6PD (117349114). Alternatively: beta-D-Glucose 6-phosphate + NAD+ <=> D-Glucono-1,5-lactone 6-phosphate + NADH + H+ (R10907, EC 1.1.1.363). Catalysed by glucose-6-phosphate 1-dehydrogenase: G6PD.
2) D-Glucono-1,5-lactone 6-phosphate => 6-Phospho-D-gluconate. D-Glucono-1,5-lactone 6-phosphate + H2O <=> 6-Phospho-D-gluconate (R02035, EC 3.1.1.31). Catalysed by 6-phosphogluconolactonase: PGLS (117349583); hexose-6-phosphate dehydrogenase: H6PD.
3) 6-Phospho-D-gluconate => D-Ribulose 5-phosphate. 6-Phospho-D-gluconate + NADP+ <=> D-Ribulose 5-phosphate + CO2 + NADPH + H+ (R01528, EC 1.1.1.44). Catalysed by 6-phosphogluconate dehydrogenase: PGD (117349370). Alternatively: 6-Phospho-D-gluconate + NAD+ <=> D-Ribulose 5-phosphate + CO2 + NADH + H+ (R10221, EC 1.1.1.343). Catalysed by 6-phosphogluconate dehydrogenase: PGD.
4) D-Ribulose 5-phosphate <=> D-Xylulose 5-phosphate (R01529, EC 5.1.3.1). Catalysed by ribulose-phosphate 3-epimerase: RPE (117360472).
5) From the product of step 3: D-Ribulose 5-phosphate <=> D-Ribose 5-phosphate. D-Ribose 5-phosphate <=> D-Ribulose 5-phosphate (R01056, EC 5.3.1.6). Catalysed by ribose 5-phosphate isomerase A: RPIA (117363858).
6) D-Ribose 5-phosphate + D-Xylulose 5-phosphate <=> Sedoheptulose 7-phosphate + D-Glyceraldehyde 3-phosphate. Sedoheptulose 7-phosphate + D-Glyceraldehyde 3-phosphate <=> D-Ribose 5-phosphate + D-Xylulose 5-phosphate (R01641, EC 2.2.1.1). Catalysed by transketolase: TKTL1 (117349176), TKT (117351208).
7) Sedoheptulose 7-phosphate + D-Glyceraldehyde 3-phosphate <=> D-Erythrose 4-phosphate + D-Fructose 6-phosphate (R08575, EC 2.2.1.2). Catalysed by transaldolase: TALDO1 (117352307).
8) D-Erythrose 4-phosphate + D-Xylulose 5-phosphate <=> D-Fructose 6-phosphate + D-Glyceraldehyde 3-phosphate. D-Fructose 6-phosphate + D-Glyceraldehyde 3-phosphate <=> D-Erythrose 4-phosphate + D-Xylulose 5-phosphate (R01067, EC 2.2.1.1). Catalysed by transketolase: TKTL1, TKT.
9) D-Fructose 6-phosphate <=> alpha-D-Glucose 6-phosphate. alpha-D-Glucose 6-phosphate <=> D-Fructose 6-phosphate (R13199, EC 5.3.1.9). Catalysed by glucose-6-phosphate isomerase: GPI (117359950).
10) alpha-D-Glucose 6-phosphate <=> beta-D-Glucose 6-phosphate (R02739, EC 5.3.1.9). Catalysed by glucose-6-phosphate isomerase: GPI.

Further reactions
* D-Fructose 6-phosphate => D-Fructose 1,6-bisphosphate. ATP + D-Fructose 6-phosphate <=> ADP + D-Fructose 1,6-bisphosphate (R00756, EC 2.7.1.11). Catalysed by 6-phosphofructokinase 1: PFKP (117354291), 117356327.
* D-Fructose 1,6-bisphosphate <=> D-Glyceraldehyde 3-phosphate. D-Fructose 1,6-bisphosphate <=> Glycerone phosphate + D-Glyceraldehyde 3-phosphate (R01068, EC 4.1.2.13). Catalysed by fructose-bisphosphate aldolase, class I: ALDOB (117348573), ALDOC (117348734), ALDOA (117360833).
* D-Ribose 5-phosphate <=> 5-Phospho-alpha-D-ribose 1-diphosphate. ATP + D-Ribose 5-phosphate <=> AMP + 5-Phospho-alpha-D-ribose 1-diphosphate (R01049, EC 2.7.6.1). Catalysed by ribose-phosphate pyrophosphokinase: PRPS1 (117360843), PRPS2 (117362809).
* D-Fructose 1,6-bisphosphate => D-Fructose 6-phosphate. D-Fructose 1,6-bisphosphate + H2O <=> D-Fructose 6-phosphate + Orthophosphate (R00762, EC 3.1.3.11). Catalysed by fructose-1,6-bisphosphatase I: 117351804, 117352024.
* alpha-D-Glucose 6-phosphate <=> beta-D-Fructose 6-phosphate (R02740, EC 5.3.1.9). Catalysed by glucose-6-phosphate isomerase: GPI.
* D-Gluconic acid => 6-Phospho-D-gluconate. ATP + D-Gluconic acid <=> ADP + 6-Phospho-D-gluconate (R01737, EC 2.7.1.12). Catalysed by gluconokinase: IDNK (117351719).
* D-Glycerate => 2-Phospho-D-glycerate. D-Glycerate + ATP <=> 2-Phospho-D-glycerate + ADP (R08572, EC 2.7.1.165). Catalysed by glycerate 2-kinase: GLYCTK (117351076).
* D-Glucono-1,5-lactone => D-Gluconic acid. D-Glucono-1,5-lactone + H2O <=> D-Gluconic acid (R01519, EC 3.1.1.17). Catalysed by gluconolactonase: RGN (117362413).
* D-Ribose <=> D-Ribose 5-phosphate. ATP + D-Ribose <=> ADP + D-Ribose 5-phosphate (R01051, EC 2.7.1.15). Catalysed by ribokinase: RBKS (117358000).
* alpha-D-Ribose 1-phosphate <=> D-Ribose 5-phosphate (R01057, EC 5.4.2.2, 5.4.2.7). Catalysed by phosphoglucomutase: PGM1 (117346435); phosphoglucomutase / phosphopentomutase: PGM2 (117361950).
* Sedoheptulose => Sedoheptulose 7-phosphate. ATP + Sedoheptulose <=> ADP + Sedoheptulose 7-phosphate (R01844, EC 2.7.1.14). Catalysed by sedoheptulokinase: SHPK (117352244).
* 2-Deoxy-D-ribose 1-phosphate <=> 2-Deoxy-D-ribose 5-phosphate (R02749, EC 5.4.2.7). Catalysed by phosphoglucomutase / phosphopentomutase: PGM2.
* 2-Deoxy-D-ribose 5-phosphate <=> D-Glyceraldehyde 3-phosphate. 2-Deoxy-D-ribose 5-phosphate <=> D-Glyceraldehyde 3-phosphate + Acetaldehyde (R01066, EC 4.1.2.4). Catalysed by deoxyribose-phosphate aldolase: DERA (117363900).
* Deoxyribose <=> 2-Deoxy-D-ribose 5-phosphate. 2-Deoxy-D-ribose 5-phosphate + ADP <=> Deoxyribose + ATP (R02750, EC 2.7.1.15). Catalysed by ribokinase: RBKS.

Modules complete in this genome
* Pentose phosphate pathway (Pentose phosphate cycle) (M00004)
* PRPP biosynthesis, ribose-5P => PRPP (M00005)
* Pentose phosphate pathway, oxidative phase, glucose-6P => ribulose-5P (M00006)
* Pentose phosphate pathway, non-oxidative phase, fructose-6P => ribose-5P (M00007)
